Pathway: Teichoic acid biosynthesis - Pseudomonas qingdaonensis
KEGG pathway pqi00552
Organism: Pseudomonas qingdaonensis (Prokaryotes > Bacteria > other Gammaproteobacteria > Pseudomonas)
Genes are placed on KEGG's reference pathway by orthology. The organism may not use every step.
Only part of this genome's gene assignments is listed here.
Class: Metabolism > Glycan biosynthesis and metabolism

Reactions:
di-trans,poly-cis-Undecaprenyl diphosphate => di-trans,poly-cis-Undecaprenyl phosphate. di-trans,poly-cis-Undecaprenyl diphosphate + H2O <=> di-trans,poly-cis-Undecaprenyl phosphate + Orthophosphate (R05627, EC 3.6.1.27). Catalysed by undecaprenyl-diphosphatase: KH389_13530.
